A KEGG organism pathway
Organism: Flavobacterium fluviale (Prokaryotes > Bacteria > Bacteroidota > Flavobacterium)
Derived from the reference map by orthology, which does not show that the pathway is active here.

[Reactions]
L-Methionine => S-Adenosyl-L-methionine. Orthophosphate + Diphosphate + S-Adenosyl-L-methionine <=> ATP + L-Methionine + H2O (R00177, EC 2.5.1.6). Catalysed by S-adenosylmethionine synthetase: HYN86_06890.
cis-beta-D-Glucosyl-2-hydroxycinnamate => cis-2-Hydroxycinnamate. cis-beta-D-Glucosyl-2-hydroxycinnamate + H2O <=> cis-2-Hydroxycinnamate + D-Glucose (R04998, EC 3.2.1.21). Catalysed by beta-glucosidase: HYN86_12420, HYN86_13035, HYN86_13780, HYN86_16645, HYN86_20475, HYN86_03525, HYN86_07300; beta-glucosidase: HYN86_19935.

This pathway is Biosynthesis of various plant secondary metabolites - Flavobacterium fluviale.
KEGG pathway ffl00999
Class: Metabolism > Biosynthesis of other secondary metabolites
